Organism: Quercus lobata
Source: MapMan bin assignment (PLAZA 5.0)

Genes assigned to this bin (1):
- APG9 (autophagy 9 (APG9))

MapMan bin: Protein homeostasis > autophagy > phagophore expansion > membrane shuttling > ATG9-2-18 membrane-recruiting complex > component ATG9
Identifier: 19.3.3.5.1.1
Parent bin: Protein homeostasis > autophagy > phagophore expansion > membrane shuttling > ATG9-2-18 membrane-recruiting complex
